L-leucine biosynthesis in Methylobacillus flagellatus KT

Class: Amino-acid biosynthesis. Proteins placed by automatic annotation (unreviewed entries).

Sub-pathway: L-leucine from 3-methyl-2-oxobutanoate
Step 1 of 4: 2-isopropylmalate synthase (EC 2.3.3.13). Genes: leuA (Mfla_0748, Q1H3C1), leuA (Mfla_0517, Q1H400)
  3-methyl-2-oxobutanoate + acetyl-CoA + H2O = (2S)-2-isopropylmalate + CoA + H(+) [RHEA:21524]
Step 3 of 4: 3-isopropylmalate dehydrogenase (EC 1.1.1.85). Genes: leuB (Mfla_1703, Q1H0L6)
  (2R,3S)-3-isopropylmalate + NAD(+) = 4-methyl-2-oxopentanoate + CO2 + NADH [RHEA:32271]
Step 4 of 4: branched-chain-amino-acid transaminase (EC 2.6.1.42). Genes: ilvE (Mfla_0626, Q1H3P1)
  L-valine + 2-oxoglutarate = 3-methyl-2-oxobutanoate + L-glutamate [RHEA:24813]
  L-leucine + 2-oxoglutarate = 4-methyl-2-oxopentanoate + L-glutamate [RHEA:18321]
  L-isoleucine + 2-oxoglutarate = (S)-3-methyl-2-oxopentanoate + L-glutamate [RHEA:24801]
